Pathway: Cell cycle - Caulobacter - Octadecabacter antarcticus
KEGG pathway oat04112
Organism: Octadecabacter antarcticus (Prokaryotes > Bacteria > Alphaproteobacteria > Octadecabacter)
Derived from the reference map by orthology, which does not show that the pathway is active here.
Class: Cellular Processes > Cell growth and death

## Interactions and regulation (reference wiring, genes placed by orthology)
  Key: -> activation, -| inhibition, => induced expression, =| repressed expression, --- binding, -+- dissociation, ..> indirect effect, -/- lost interaction, ... state change.
  dnaA => dnaB
  lon -| ccrM
  the complex of clpP + clpX -| ctrA
  ctrA => ftsQ; ftsZ; ftsA; ftsW; murG; ccrM; OAN307_c14370 [pleD]

## Genes
  lon (OAN307_c33180): ATP-dependent protease La [K01338; EC 3.4.21.53]
  clpP (OAN307_c12660): ATP-dependent Clp protease proteolytic subunit ClpP [K01358; EC 3.4.21.92]
  dnaA (OAN307_c00010): chromosomal replication initiatior protein DnaA [K02313]
  dnaB (OAN307_c21470): replicative DNA helicase DnaB [K02314; EC 5.6.2.3]
  OAN307_c14370: putative response regulator [K02488; EC 2.7.7.65]
  murG (OAN307_c11980): UDP-N-acetylglucosamine--N-acetylmuramyl-[pentapeptide] pyrophosphoryl-undecaprenol N-acetylglucosamine transferase MurG [K02563; EC 2.4.1.227]
  ftsZ (OAN307_c12070): cell division protein FtsZ [K03531]
  clpX (OAN307_c12670): ATP-dependent Clp protease ATP-binding subunit ClpX [K03544]
  ftsW (OAN307_c11970): cell division protein ftsW [K03588; EC 2.4.99.28]
  ftsQ (OAN307_c12050): putative cell division protein FtsQ [K03589]
  ftsA (OAN307_c12060): cell division protein FtsA [K03590]
  OAN307_c23730: peptidase M5 family protein [K11749; EC 3.4.24.-]
  ccrM (OAN307_c47110): modification methylase CcrM [K13581; EC 2.1.1.72]
  ctrA (OAN307_c23880): cell cycle transcriptional regulator [K13584]
  OAN307_c23190: sensor transduction histidine kianse [K13587; EC 2.7.13.3]
